MapMan bin: Nutrient uptake > metal homeostasis > iron > iron storage > non-haem ferritin
Species: Panicum hallii
Database: MapMan bin assignment (PLAZA 5.0)
Identifier: 25.4.2.4.1
Parent bin: Nutrient uptake > metal homeostasis > iron > iron storage

Genes assigned to this bin (2):
- Pahal.3G002200
- Pahal.8G002700
